Organism: Amphritea opalescens. Proteins placed by automatic annotation (unreviewed entries).

Sub-pathway: AMP from ADP
Step 1 of 1: adenylate kinase (EC 2.7.4.3). Genes: adk (EH243_09130, A0A430KR69)
  AMP + ATP = 2 ADP [RHEA:12973]

Sub-pathway: AMP from adenine
Step 1 of 1: adenine phosphoribosyltransferase (EC 2.4.2.7). Genes: apt (EH243_01430, A0A430KW00)
  AMP + diphosphate = 5-phospho-alpha-D-ribose 1-diphosphate + adenine [RHEA:16609]

Pathway: AMP biosynthesis via salvage pathway (purine metabolism) in Amphritea opalescens.
